Streptomycin biosynthesis - Nitrobacter sp. CN101
KEGG pathway nitr00521
Organism: Nitrobacter sp. CN101
Genes are placed on KEGG's reference pathway by orthology. The organism may not use every step.
Only part of this genome's gene assignments is listed here.
Class: Metabolism > Biosynthesis of other secondary metabolites

Reactions
* D-Glucose 1-phosphate <=> D-Glucose 6-phosphate (R08639, EC 5.4.2.2). Catalysed by phosphoglucomutase: pgm (NvuCN101_17950).
